Organism: Acinetobacter baylyi ADP1. Proteins placed by automatic annotation (unreviewed entries).

Sub-pathway: glutaryl-CoA from L-lysine
Step 6 of 6: dihydrolipoyllysine-residue succinyltransferase (EC 2.3.1.61). Genes: sucB (ACIAD2875, Q6F8L2)
  N(6)-[(R)-dihydrolipoyl]-L-lysyl-[protein] + succinyl-CoA = N(6)-[(R)-S(8)-succinyldihydrolipoyl]-L-lysyl-[protein] + CoA [RHEA:15213]

Pathway: L-lysine degradation via saccharopine pathway (amino-acid degradation) in Acinetobacter baylyi ADP1.
